One subsystem of Path2Models BMID000000142356, a genome-scale metabolic model of Streptomyces hygroscopicus subsp. jinggangensis (strain 5008): 6 reactions and 9 genes.
The model assigns no subsystems; reactions are grouped by the KEGG pathway of their KEGG reaction, so a group may be only a fragment of its pathway. Arrows are two-way because the pipeline did not curate directions.

1. D-Ribulose-5-phosphate 3-epimerase, EC 5.1.3.1
   D-xylulose 5-phosphate(2-) <-> D-ribulose 5-phosphate(2-)  (intracellular)
   Genes: SHJG_2896

2. ATP:D-xylulose 5-phosphotransferase, EC 2.7.1.17
   H(+) + D-xylulose 5-phosphate(2-) + ADP <-> ATP + D-Xylulose  (intracellular)
   Genes: SHJG_2620 or SHJG_3939

3. D-xylose aldose-ketose-isomerase, EC 5.3.1.5
   D-xylose <-> D-Xylulose  (intracellular)
   Genes: SHJG_2619

4. UTP:alpha-D-glucose-1-phosphate uridylyltransferase, EC 2.7.7.9
   H(+) + diphosphate(3-) + UDP-D-glucose(2-) <-> H(+) + UTP (3-) + alpha-D-glucose 1-phosphate(2-)  (intracellular)
   Genes: SHJG_4652 or SHJG_7333

5. UDP-glucose:NAD+ 6-oxidoreductase, EC 1.1.1.22
   H2O + UDP-D-glucose(2-) + 2 NAD(+) <-> 3 H(+) + 2 NADH(2-) + UDP-alpha-D-glucuronate(3-)  (intracellular)
   Genes: SHJG_4519 or SHJG_5830

6. ATP:L-xylulose 1-phosphotransferase, EC 2.7.1.5
   ATP + L-Xylulose <-> ADP + L-Xylulose 1-phosphate  (intracellular)
   Genes: SHJG_8032

Genes: SHJG_2896, SHJG_2620, SHJG_3939, SHJG_2619, SHJG_4652, SHJG_7333, SHJG_4519, SHJG_5830, SHJG_8032

Subsystem: Pentose and glucuronate interconversions